L-lysine biosynthesis via AAA pathway in Rhynchosporium agropyri

Class: Amino-acid biosynthesis. Proteins placed by automatic annotation (unreviewed entries).

Sub-pathway: L-alpha-aminoadipate from 2-oxoglutarate
Step 1 of 5: homocitrate synthase (EC 2.3.3.14). Genes: RAG0_07265 (A0A1E1KNY1)
  acetyl-CoA + 2-oxoglutarate + H2O = (2R)-homocitrate + CoA + H(+) [RHEA:12929]
Step 3 of 5: homoaconitate hydratase (EC 4.2.1.36). Genes: RAG0_13505 (A0A1E1LD07)
  (2R,3S)-homoisocitrate = cis-homoaconitate + H2O [RHEA:15485]

Sub-pathway: L-lysine from L-alpha-aminoadipate (fungal route)
Step 1 of 3: L-2-aminoadipate reductase (EC 1.2.1.95); L-aminoadipate-semialdehyde dehydrogenase (EC 1.2.1.31). Genes: RAG0_01608 (A0A1E1K208)
  (S)-2-amino-6-oxohexanoate + AMP + diphosphate + NADP(+) = L-2-aminoadipate + NADPH + ATP + H(+) [RHEA:46936]
  (S)-2-amino-6-oxohexanoate + NAD(+) + H2O = L-2-aminoadipate + NADH + 2 H(+) [RHEA:12308]
  (S)-2-amino-6-oxohexanoate + NADP(+) + H2O = L-2-aminoadipate + NADPH + 2 H(+) [RHEA:12304]
Step 3 of 3: saccharopine dehydrogenase (NAD(+), L-lysine-forming) (EC 1.5.1.7). Genes: RAG0_07540 (A0A1E1KQ66)
  L-saccharopine + NAD(+) + H2O = L-lysine + 2-oxoglutarate + NADH + H(+) [RHEA:12440]
